A KEGG organism pathway
Organism: Streptomyces ambofaciens (Prokaryotes > Bacteria > Actinomycetota > Streptomyces)
Genes are placed on KEGG's reference pathway by orthology. The organism may not use every step.

## Reactions
* Succinate + Quinone => Fumarate + Hydroquinone. Quinone + Succinate <=> Hydroquinone + Fumarate (R02164, EC 1.3.5.1). Catalysed by succinate dehydrogenase flavoprotein subunit: SAM23877_4884, SAM23877_0494, SAM23877_6617, sdhA (SAM23877_4673); succinate dehydrogenase iron-sulfur subunit: SAM23877_4883, SAM23877_6618, sdhB (SAM23877_4672); succinate dehydrogenase cytochrome b subunit: SAM23877_6616, SAM23877_4675; succinate dehydrogenase membrane anchor subunit: SAM23877_4674.
* Ubiquinone + NADH + H+ => Ubiquinol + NAD+. Ubiquinone + NADH + H+ + 4 H+ <=> Ubiquinol + NAD+ + 4 H+ (R11945, EC 7.1.1.2). Catalysed by NADH-quinone oxidoreductase subunit A: nuoA (SAM23877_4383), SAM23877_4434; NADH-quinone oxidoreductase subunit B: nuoB (SAM23877_4435), nuoB (SAM23877_4384); NADH-quinone oxidoreductase subunit C: nuoC (SAM23877_4385); NADH-quinone oxidoreductase subunit D: nuoD (SAM23877_4171), nuoD (SAM23877_4386); NADH-quinone oxidoreductase subunit E: SAM23877_4387; NADH-quinone oxidoreductase subunit F: nuoF (SAM23877_4388); NADH-quinone oxidoreductase subunit G: nuoG (SAM23877_4389); NADH-quinone oxidoreductase subunit H: nuoH (SAM23877_4437), nuoH (SAM23877_4390); NADH-quinone oxidoreductase subunit I: nuoI (SAM23877_4438), nuoI (SAM23877_4391); NADH-quinone oxidoreductase subunit J: SAM23877_4439, SAM23877_4392; NADH-quinone oxidoreductase subunit K: nuoK (SAM23877_4393), nuoK (SAM23877_4440); NADH-quinone oxidoreductase subunit L: SAM23877_4441, nuoL (SAM23877_4394); NADH-quinone oxidoreductase subunit M: SAM23877_4442, nuoM (SAM23877_4395); NADH-quinone oxidoreductase subunit N: nuoN (SAM23877_4443), nuoN (SAM23877_4396).

## Other genes on the map
* SAM23877_0891: putative oxidoreductase [K03885; EC 1.6.5.9]
* SAM23877_6200: putative dehydrogenase [K03885; EC 1.6.5.9]
* SAM23877_3568: NADH dehydrogenase [K03885; EC 1.6.5.9]
* SAM23877_3141: FAD-dependent pyridine nucleotide-disulfide oxidoreductase [K03885; EC 1.6.5.9]
* SAM23877_0353: putative oxidoreductase [K03885; EC 1.6.5.9]
* SAM23877_0636: putative oxidoreductase [K03885; EC 1.6.5.9]
* qcrA (SAM23877_2245): Ubiquinol-cytochrome c reductase iron-sulfur subunit [K03890; EC 7.1.1.8]
* qcrB (SAM23877_2244): Ubiquinol-cytochrome c reductase cytochrome b subunit [K03891; EC 7.1.1.8]
* qcrC (SAM23877_2246): Menaquinol-cytochrome c reductase cytochrome c subunit [K03889; EC 7.1.1.8]
* ctaB (SAM23877_2004): Protoheme IX farnesyltransferase [K02257; EC 2.5.1.141]
* ctaF (SAM23877_2250): putative cytochrome c oxidase polypeptide 4 [K27109; EC 7.1.1.9]
* ctaE (SAM23877_2247): putative cytochrome c oxidase subunit 3 [K02276; EC 7.1.1.9]
* ctaD (SAM23877_0953): putative cytochrome c oxidase subunit 1-alpha [K02274; EC 7.1.1.9]
* ctaD (SAM23877_2251): putative cytochrome c oxidase subunit 1-alpha [K02274; EC 7.1.1.9]
* ctaC (SAM23877_2252): putative cytochrome c oxidase subunit 2 [K02275; EC 7.1.1.9]
* SAM23877_2001: Integral membrane transport protein [K02259; EC 1.17.99.9]
* cydA (SAM23877_3719): Cytochrome bd ubiquinol oxidase subunit 1 [K00425; EC 7.1.1.7]
* cydB (SAM23877_3718): Cytochrome bd ubiquinol oxidase subunit 2 [K00426; EC 7.1.1.7]
* atpA (SAM23877_5117): F1 sector of membrane-bound ATP synthase, alpha subunit [K02111; EC 7.1.2.2, 7.2.2.1]
* atpD (SAM23877_5119): membrane-bound ATP synthase, F1 sector, beta-subunit [K02112; EC 7.1.2.2, 7.2.2.1]
* atpG (SAM23877_5118): ATP synthase gamma chain [K02115]
* atpH (SAM23877_5116): ATP synthase subunit delta [K02113]
* atpC (SAM23877_5120): ATP synthase epsilon chain [K02114]
* atpB (SAM23877_5113): ATP synthase subunit a [K02108]
* atpF (SAM23877_5115): ATP synthase subunit b [K02109]
* atpE (SAM23877_5114): ATP synthase subunit c [K02110]
* ppa (SAM23877_4154): Inorganic pyrophosphatase [K01507; EC 3.6.1.1]
* ppk (SAM23877_3538): Polyphosphate kinase [K00937; EC 2.7.4.1]
* SAM23877_6994: putative RNA polymerase sigma foactor [K22468; EC 2.7.4.34]

The pathway described above: Oxidative phosphorylation - Streptomyces ambofaciens
KEGG pathway samb00190
Class: Metabolism > Energy metabolism

## Modules complete in this genome
* NADH:quinone oxidoreductase, prokaryotes (M00144)
* Succinate dehydrogenase, prokaryotes (M00149)
* Cytochrome bc1 complex respiratory unit (M00151)
* Cytochrome c oxidase, prokaryotes (M00155)
* F-type ATPase, prokaryotes and chloroplasts (M00157)
